Gluconeogenesis in Thermogladius calderae 1633

Genome GCF_000264495.1 (Crenarchaeota); 3 of 6 orthologous groups present.

- PpsA, Phosphoenolpyruvate synthase/pyruvate phosphate dikinase (COG0574; EC 2.7.9.1;EC 2.7.9.2): TCELL_RS04670 (WP_048163170.1, 834 aa)
- PckG, Phosphoenolpyruvate carboxykinase, GTP-dependent (COG1274; EC 4.1.1.32): TCELL_RS05550 (WP_014737753.1, 633 aa)
- SuhB, Archaeal fructose-1,6-bisphosphatase (COG0483; EC 3.1.3.11): TCELL_RS00560 (WP_014736780.1, 260 aa)
Not found in this genome: PckA (COG1866), Fbp (COG0158), FbpC (COG3855)
